# Valine, leucine and isoleucine biosynthesis - Candidatus Arsenophonus nilaparvatae HZAU 001
KEGG pathway aniv00290
Organism: Candidatus Arsenophonus nilaparvatae HZAU 001
Genes are placed on KEGG's reference pathway by orthology. The organism may not use every step.
Only part of this genome's gene assignments is listed here.
Class: Metabolism > Amino acid metabolism

Reactions
L-Threonine => 2-Oxobutanoate. L-Threonine <=> 2-Oxobutanoate + Ammonia (R00996, EC 4.3.1.19). Catalysed by threonine dehydratase: ilvA (WH390_11045).

Modules complete in this genome
Isoleucine biosynthesis, threonine => 2-oxobutanoate => isoleucine (M00570)
